Coenzyme metabolism > chlorophyll metabolism > chlorophyll catabolism
Ceratophyllum demersum, MapMan bin assignment (PLAZA 5.0)

Identifier: 7.13.2
Parent bin: Coenzyme metabolism > chlorophyll metabolism
Child terms with annotated genes: Coenzyme metabolism > chlorophyll metabolism > chlorophyll catabolism > chlorophyllase (CLH) (2); Coenzyme metabolism > chlorophyll metabolism > chlorophyll catabolism > chlorophyll dephytylase (CLD) (1); Coenzyme metabolism > chlorophyll metabolism > chlorophyll catabolism > 7-hydroxymethyl chlorophyll(ide) a reductase (HCAR) (1); Coenzyme metabolism > chlorophyll metabolism > chlorophyll catabolism > chlorophyll b reductase complex (2); Coenzyme metabolism > chlorophyll metabolism > chlorophyll catabolism > PAO-phyllobilin pathway (13)

Coenzyme metabolism > chlorophyll metabolism > chlorophyll catabolism > chlorophyllase (CLH) (2):
- CDE02G2392
- CDE05G3068

Coenzyme metabolism > chlorophyll metabolism > chlorophyll catabolism > chlorophyll dephytylase (CLD) (1):
CDE07G1353

Coenzyme metabolism > chlorophyll metabolism > chlorophyll catabolism > 7-hydroxymethyl chlorophyll(ide) a reductase (HCAR) (1):
CDE09G0604

Coenzyme metabolism > chlorophyll metabolism > chlorophyll catabolism > chlorophyll b reductase complex (2):
CDE05G3627, CDE10G1105

Coenzyme metabolism > chlorophyll metabolism > chlorophyll catabolism > PAO-phyllobilin pathway (13):
- CDE06G0684
- CDE07G0315
- CDE02G3886
- CDE02G2298
- CDE09G0146
- CDE08G1616
- CDE07G1921
- CDE09G0790
- CDE07G0757
- CDE08G0464
- CDE04G0673
- CDE07G1118
- CDE07G1511
